1D-myo-inositol hexakisphosphate biosynthesis III (Spirodela polyrrhiza)

Organism: Thellungiella parvula
Source: TparvulaCyc enzyme list, placed on PMN pathways by enzyme name (computationally predicted pathway/genome database)

Steps:
1. D-glucopyranose 6-phosphate => 1D-myo-inositol 3-monophosphate (EC 5.5.1.4; MYO-INOSITOL-1-PHOSPHATE-SYNTHASE-RXN)
   enzyme: inositol-3-phosphate synthase, encoded by TP4G01280, TP6G33230, TP7G36090
2. myo-inositol + ATP => H+ + 1D-myo-inositol 3-monophosphate + ADP (EC 2.7.1.64; MYO-INOSITOL-1-KINASE-RXN)
   enzyme: myo-inositol 3-kinase, encoded by TP6G20420
3. 1D-myo-inositol 3-monophosphate + ATP => H+ + D-myo-inositol (3,4)-bisphosphate + ADP (RXN-7202)
   no enzyme is linked to this step in the database
   follows step 1
4. D-myo-inositol (3,4)-bisphosphate + ATP => H+ + D-myo-inositol (3,4,6)-trisphosphate + ADP (RXN-7203)
   no enzyme is linked to this step in the database
5. D-myo-inositol (3,4,6)-trisphosphate + ATP => H+ + D-myo-inositol (3,4,5,6)-tetrakisphosphate + ADP (RXN-7204)
   no enzyme is linked to this step in the database
6. D-myo-inositol (3,4,5,6)-tetrakisphosphate + ATP => H+ + D-myo-inositol 1,3,4,5,6-pentakisphosphate + ADP (EC 2.7.1.134; 2.7.1.134-RXN)
   enzyme: inositol-tetrakisphosphate 1-kinase, encoded by TP3G27760, TP6G27360, TP7G31510
7. ATP + D-myo-inositol 1,3,4,5,6-pentakisphosphate => ADP + phytate + H+ (EC 2.7.1.158; RXN-7163)
   enzyme: inositol-1,3,4,5,6-pentakisphosphate 2-kinase, encoded by TP1G19600, TP2G07500

Genes (9): TP4G01280, TP6G33230, TP7G36090, TP6G20420, TP3G27760, TP6G27360, TP7G31510, TP1G19600, TP2G07500

Identifier: PWY-4661
Synonyms: lipid-independent phytic acid biosynthesis; lipid-independent InsP6 biosynthesis; lipid-independent phytate biosynthesis; hexakisphosphate biosynthesis (lipid-independent); phytate biosynthesis
Pathway class: Phytate Biosynthesis
Linked pathways: myo-inositol -> myo-inositol biosynthesis
Evidence in the reference record: computational

Summary (from the reference record of this pathway):
General Information: Phytate (phytic acid) is the most abundant myo-inositol phosphate (hexakisphosphate) in plant cells. Phytate serves as a storage form of myo-inositol, phosphate and mineral nutrients for utilization during seed germination and seedling growth. It is deposited within single-membrane storage organelles referred to as protein bodies and is usually present as mixed complexes with minerals (K+, Mg2+, Ca2+, Fe2+, Zn2+) known as phytin [PMID 11590064, 8744268]. Up to 80% of the total seed phosphorus is stored in phytin [PMID 15700415]. Although phytate is found in large quantities in seeds, it is also present in other plant tissues and organs such as pollen, roots, tuber and turions (for review see [PMID 14568069]). The potential of phytate to form very stable complexes with mineral and proteins confers upon this molecule its notorious antinutritional properties. Humans and monogastric animals lack the hydrolytic phytases in their digestive tract. Therefore, the high concentrations of phytate in food grains and its ability to chelate mineral cations compromise mineral absorption. Undigested phytate in animal waste also contributes to eutrophication and environmental phosphorus pollution [PMID 11590064, 11906835]. Currently, little is known of the biosynthesis of phytate. There appears to be several routes of synthesis: a lipid-dependent route which uses Ins(1,4,5)P3 produced from phosphatidylinositol 4,5-biphosphate hydrolysis by phospholipase C, and a lipid-independent route relying on the phosphorylation of myo-inositol or Ins(3)P. This Pathway in Plants: To date the biosynthesis of phytate following this pathway has only been fully reported in the aquatic monocotyledonous plant Spirodela polyrhiza [PMID 8660287] and differs from that reported in the slime mould Dictyostelium discoideum (which goes via Ins(3,4,5)P3 instead of Ins(3,4,6)P3 in this pathway). The sequence of conversions from Ins(3)P1 to phytate has been evidenced by feeding radiolabeled inositol phosphates to Spirodela polyrhiza. No enzymes are available for this organism. Several enzymes have been characterized in maize where this pathway is likely to occur [PMID 15237968, 12586875, 15918884]. Ins(3)P1 can be obtained from two different routes: the conversion of glucose-6-phosphate or myo-inositol. The first reaction is performed by an Ins(3)P1 synthase (MIPS) [PMID 15237968]. The second reaction is catalyzed by a myo-inositol kinase [PMID 15918884]. The enzymes allowing the conversion of Ins(3)P1 to phytate in this pathway have not been characterized in great detail as yet. However a myo-inositol polyphosphate kinase has been detected in maize which phosphorylates Ins(3,4,5,6)P4. Unfortunately, the exact nature of the kinase activity of this enzyme is not yet know as the reaction product have not been characterized [PMID 12586875].
